A KEGG organism pathway
Organism: Clostridium cellulovorans (Prokaryotes > Bacteria > Clostridia > Clostridium)
Genes are placed on KEGG's reference pathway by orthology. The organism may not use every step.

[Reaction sequence 1 (genes listed for only part of it)]
(1) Sulfur-carrier protein => Adenylyl-[sulfur-carrier protein]. Sulfur-carrier protein + ATP <=> Adenylyl-[sulfur-carrier protein] + Diphosphate (R07459, EC 2.7.7.73). Catalysed by sulfur carrier protein ThiS adenylyltransferase: Clocel_0683.
(2) Adenylyl-[sulfur-carrier protein] => Thiocarboxy-[sulfur-carrier protein]. [Enzyme]-S-sulfanylcysteine + Adenylyl-[sulfur-carrier protein] + Reduced acceptor <=> AMP + Thiocarboxy-[sulfur-carrier protein] + [Enzyme]-cysteine + Acceptor (R07461, EC 2.8.1.4). Catalysed by tRNA uracil 4-sulfurtransferase: Clocel_2478.
(3) New starting compound: L-Tyrosine => Iminoglycine. L-Tyrosine + S-Adenosyl-L-methionine + Reduced acceptor <=> Iminoglycine + 4-Cresol + 5'-Deoxyadenosine + L-Methionine + Acceptor (R10246, EC 4.1.99.19). Catalysed by 2-iminoacetate synthase: Clocel_3433, Clocel_0684.
(4) 1-Deoxy-D-xylulose 5-phosphate + Iminoglycine + Thiocarboxy-[sulfur-carrier protein] => 2-[(2R,5Z)-2-Carboxy-4-methylthiazol-5(2H)-ylidene]ethyl phosphate. 1-Deoxy-D-xylulose 5-phosphate + Iminoglycine + Thiocarboxy-[sulfur-carrier protein] <=> 2-[(2R,5Z)-2-Carboxy-4-methylthiazol-5(2H)-ylidene]ethyl phosphate + Sulfur-carrier protein + 2 H2O (R10247, EC 2.8.1.10). Catalysed by thiazole synthase: Clocel_0685.
(5) 2-[(2R,5Z)-2-Carboxy-4-methylthiazol-5(2H)-ylidene]ethyl phosphate => 2-(2-Carboxy-4-methylthiazol-5-yl)ethyl phosphate. Reaction R09977. No gene is listed for this step.
(6) New starting compound: Aminoimidazole ribotide => 4-Amino-2-methyl-5-(phosphooxymethyl)pyrimidine. Aminoimidazole ribotide + S-Adenosyl-L-methionine <=> 4-Amino-2-methyl-5-(phosphooxymethyl)pyrimidine + 5'-Deoxyadenosine + L-Methionine + Formate + CO (R03472, EC 4.1.99.17). Catalysed by phosphomethylpyrimidine synthase: Clocel_2812.
(7) 4-Amino-2-methyl-5-(phosphooxymethyl)pyrimidine => 4-Amino-5-hydroxymethyl-2-methylpyrimidine diphosphate. ATP + 4-Amino-2-methyl-5-(phosphooxymethyl)pyrimidine <=> ADP + 4-Amino-5-hydroxymethyl-2-methylpyrimidine diphosphate (R04509, EC 2.7.4.7). Catalysed by hydroxymethylpyrimidine/phosphomethylpyrimidine kinase: Clocel_3360.
(8) 4-Amino-5-hydroxymethyl-2-methylpyrimidine diphosphate + 2-(2-Carboxy-4-methylthiazol-5-yl)ethyl phosphate => Thiamin monophosphate. 4-Amino-5-hydroxymethyl-2-methylpyrimidine diphosphate + 2-(2-Carboxy-4-methylthiazol-5-yl)ethyl phosphate <=> Thiamin monophosphate + Diphosphate + CO2 (R10712, EC 2.5.1.3). Catalysed by thiamine-phosphate pyrophosphorylase: Clocel_0682.
(9) Thiamin monophosphate => Thiamin diphosphate. Reaction R00617. No gene is listed for this step.

[Reaction sequence 2 (genes listed for only part of it)]
(1) 5-(2-Hydroxyethyl)-4-methylthiazole => 4-Methyl-5-(2-phosphooxyethyl)thiazole. Reaction R04448. No gene is listed for this step.
(2) New starting compound: 4-Amino-5-hydroxymethyl-2-methylpyrimidine => 4-Amino-2-methyl-5-(phosphooxymethyl)pyrimidine. ATP + 4-Amino-5-hydroxymethyl-2-methylpyrimidine <=> ADP + 4-Amino-2-methyl-5-(phosphooxymethyl)pyrimidine (R03471, EC 2.7.1.49). Catalysed by hydroxymethylpyrimidine/phosphomethylpyrimidine kinase: Clocel_3360.
(3) 4-Amino-2-methyl-5-(phosphooxymethyl)pyrimidine => 4-Amino-5-hydroxymethyl-2-methylpyrimidine diphosphate. Reaction R04509 (Clocel_3360), as in step 7 of reaction sequence 1.
(4) 4-Amino-5-hydroxymethyl-2-methylpyrimidine diphosphate + 4-Methyl-5-(2-phosphooxyethyl)thiazole => Thiamin monophosphate. 4-Amino-5-hydroxymethyl-2-methylpyrimidine diphosphate + 4-Methyl-5-(2-phosphooxyethyl)thiazole <=> Diphosphate + Thiamin monophosphate (R03223, EC 2.5.1.3). Catalysed by thiamine-phosphate pyrophosphorylase: Clocel_0682.

[Further reactions]
  Thiamin monophosphate => Thiamine. Thiamin monophosphate + H2O <=> Thiamine + Orthophosphate (R02135, EC 3.1.3.1, 3.1.3.100). Catalysed by alkaline phosphatase: Clocel_2509; ribosome biogenesis GTPase / thiamine phosphate phosphatase: Clocel_1879.
  Thiamine => Thiamin diphosphate. ATP + Thiamine <=> AMP + Thiamin diphosphate (R00619, EC 2.7.6.2). Catalysed by thiamine pyrophosphokinase: Clocel_1881.
  Thiamin diphosphate => Thiamin monophosphate. Thiamin diphosphate + H2O <=> Thiamin monophosphate + Orthophosphate (R00615, EC 3.6.1.15, 3.6.1.-). Catalysed by nucleoside-triphosphatase: Clocel_2170; ribosome biogenesis GTPase / thiamine phosphate phosphatase: Clocel_1879.
  Thiamin diphosphate => Thiamin triphosphate. Thiamin diphosphate + ADP <=> Thiamin triphosphate + AMP (R11319, EC 2.7.4.3). Catalysed by adenylate kinase: Clocel_3712.
  D-Glyceraldehyde 3-phosphate + Pyruvate => 1-Deoxy-D-xylulose 5-phosphate. Pyruvate + D-Glyceraldehyde 3-phosphate <=> 1-Deoxy-D-xylulose 5-phosphate + CO2 (R05636, EC 2.2.1.7). Catalysed by 1-deoxy-D-xylulose-5-phosphate synthase: Clocel_3398, Clocel_1937.
  [Enzyme]-cysteine + L-Cysteine => [Enzyme]-S-sulfanylcysteine. [Enzyme]-cysteine + L-Cysteine <=> [Enzyme]-S-sulfanylcysteine + L-Alanine (R07460, EC 2.8.1.7). Catalysed by cysteine desulfurase: Clocel_1826, Clocel_2479.

Name of this pathway: Thiamine metabolism - Clostridium cellulovorans
KEGG pathway ccb00730
Class: Metabolism > Metabolism of cofactors and vitamins
